L-leucine degradation in Cavia porcellus

Class: Amino-acid degradation. Proteins placed by automatic annotation (unreviewed entries).

Sub-pathway: (S)-3-hydroxy-3-methylglutaryl-CoA from 3-isovaleryl-CoA
Step 1 of 3: isovaleryl-CoA dehydrogenase (EC 1.3.8.4); short-chain acyl-CoA dehydrogenase (EC 1.3.8.1). Genes: Ivd (H0W673)
  3-methylbutanoyl-CoA + oxidized [electron-transfer flavoprotein] + H(+) = 3-methylbut-2-enoyl-CoA + reduced [electron-transfer flavoprotein] [RHEA:12276]
  hexanoyl-CoA + oxidized [electron-transfer flavoprotein] + H(+) = (2E)-hexenoyl-CoA + reduced [electron-transfer flavoprotein] [RHEA:43464]
  pentanoyl-CoA + oxidized [electron-transfer flavoprotein] + H(+) = (2E)-pentenoyl-CoA + reduced [electron-transfer flavoprotein] [RHEA:43456]
  butanoyl-CoA + oxidized [electron-transfer flavoprotein] + H(+) = (2E)-butenoyl-CoA + reduced [electron-transfer flavoprotein] [RHEA:24004]
Step 2 of 3: methylcrotonoyl-CoA carboxylase (EC 6.4.1.4). Genes: Mccc2 (H0V6I2)
  3-methylbut-2-enoyl-CoA + hydrogencarbonate + ATP = 3-methyl-(2E)-glutaconyl-CoA + ADP + phosphate + H(+) [RHEA:13589]
